A KEGG organism pathway
Organism: Thermocoleostomius sinensis (Prokaryotes > Bacteria > Cyanobacteriota > Thermocoleostomius)
Genes are placed on KEGG's reference pathway by orthology. The organism may not use every step.

Reactions
3-Hydroxyanthranilate => Cinnavalininate. 2 3-Hydroxyanthranilate + 4 Oxygen <=> Cinnavalininate + 2 Superoxide + 2 Hydrogen peroxide + 2 H+ (R02670, EC 1.11.1.21). Catalysed by catalase-peroxidase: katG (OXH18_22215).
Indole-3-acetaldehyde => Indole-3-acetate. Indole-3-acetaldehyde + NAD+ + H2O <=> Indole-3-acetate + NADH + H+ (R02678, EC 1.2.1.3). Catalysed by aldehyde dehydrogenase (NAD+): OXH18_20585.
(Indol-3-yl)acetamide => Indole-3-acetate. (Indol-3-yl)acetamide + H2O <=> Indole-3-acetate + Ammonia (R03096, EC 3.5.1.4). Catalysed by amidase: OXH18_10980, OXH18_07370.
3-Indoleacetonitrile => Indole-3-acetate. 3-Indoleacetonitrile + 2 H2O <=> Indole-3-acetate + Ammonia (R03093, EC 3.5.5.1). Catalysed by nitrilase: OXH18_15550.
3-Hydroxykynurenamine => 4,8-Dihydroxyquinoline. 3-Hydroxykynurenamine + Oxygen <=> 4,8-Dihydroxyquinoline + Ammonia + Hydrogen peroxide (R04907, EC 1.4.3.4). Catalysed by monoamine oxidase: OXH18_15970, OXH18_05950.
2-Oxoadipate => Glutaryl-CoA. 2-Oxoadipate + CoA + NAD+ <=> Glutaryl-CoA + CO2 + NADH + H+ (R01933, EC 1.2.1.-). Catalysed by dihydrolipoyl dehydrogenase: lpdA (OXH18_02765).
Acetoacetyl-CoA => Acetyl-CoA. 2 Acetyl-CoA <=> CoA + Acetoacetyl-CoA (R00238, EC 2.3.1.9). Catalysed by acetyl-CoA C-acetyltransferase: OXH18_08795.
5-Hydroxykynurenamine => 4,6-Dihydroxyquinoline. 5-Hydroxykynurenamine + H2O + Oxygen <=> 4,6-Dihydroxyquinoline + Ammonia + Hydrogen peroxide + H2O (R04908, EC 1.4.3.4). Catalysed by monoamine oxidase: OXH18_15970, OXH18_05950.
Serotonin => 5-Hydroxyindoleacetaldehyde. Serotonin + H2O + Oxygen <=> 5-Hydroxyindoleacetaldehyde + Ammonia + Hydrogen peroxide (R02908, EC 1.4.3.4). Catalysed by monoamine oxidase: OXH18_15970, OXH18_05950.
5-Hydroxyindoleacetaldehyde => 5-Hydroxyindoleacetate. 5-Hydroxyindoleacetaldehyde + NAD+ + H2O <=> 5-Hydroxyindoleacetate + H+ + NADH (R04903, EC 1.2.1.3). Catalysed by aldehyde dehydrogenase (NAD+): OXH18_20585.
Tryptamine => Indole-3-acetaldehyde. Tryptamine + H2O + Oxygen <=> Indole-3-acetaldehyde + Ammonia + Hydrogen peroxide (R02173, EC 1.4.3.4). Catalysed by monoamine oxidase: OXH18_15970, OXH18_05950.

The pathway described above: Tryptophan metabolism - Thermocoleostomius sinensis
KEGG pathway tsin00380
Class: Metabolism > Amino acid metabolism
